RNA biosynthesis > RNA polymerase II-dependent transcription > transcription co-activation > MEDIATOR complex > middle module > component MED4
Aquilegia oxysepala, MapMan bin assignment (PLAZA 5.0)

Identifier: 15.3.4.4.2.1
Parent bin: RNA biosynthesis > RNA polymerase II-dependent transcription > transcription co-activation > MEDIATOR complex > middle module

Genes assigned to this bin (1):
- Aqoxy4G02198
